L-threonine degradation via oxydo-reductase pathway in Pontibacter mangrovi

Class: Amino-acid degradation. Proteins placed by automatic annotation (unreviewed entries).

Sub-pathway: glycine from L-threonine
Step 2 of 2: glycine C-acetyltransferase (EC 2.3.1.29). Genes: kbl (FJM65_04815, A0A501W718)
  glycine + acetyl-CoA = (2S)-2-amino-3-oxobutanoate + CoA [RHEA:20736]
